L-proline biosynthesis in Brachionus calyciflorus

Class: Amino-acid biosynthesis. Proteins placed by automatic annotation (unreviewed entries).

Sub-pathway: L-glutamate 5-semialdehyde from L-glutamate
Step 2 of 2: glutamate-5-semialdehyde dehydrogenase (EC 1.2.1.41); glutamate 5-kinase (EC 2.7.2.11). Genes: OXX778_LOCUS2017 (A0A813M6H8)
  L-glutamate 5-semialdehyde + phosphate + NADP(+) = L-glutamyl 5-phosphate + NADPH + H(+) [RHEA:19541]
  L-glutamate + ATP = L-glutamyl 5-phosphate + ADP [RHEA:14877]

Sub-pathway: L-glutamate 5-semialdehyde from L-ornithine
Step 1 of 1: ornithine aminotransferase (EC 2.6.1.13). Genes: OXX778_LOCUS3734 (A0A813P8R4)
  a 2-oxocarboxylate + L-ornithine = L-glutamate 5-semialdehyde + an L-alpha-amino acid [RHEA:13877]

Sub-pathway: L-proline from L-glutamate 5-semialdehyde
Step 1 of 1: pyrroline-5-carboxylate reductase (EC 1.5.1.2). Genes: OXX778_LOCUS9421 (A0A813X5W2), OXX778_LOCUS16709 (A0A814H862)
  L-proline + NAD(+) = (S)-1-pyrroline-5-carboxylate + NADH + 2 H(+) [RHEA:14105]
  L-proline + NADP(+) = (S)-1-pyrroline-5-carboxylate + NADPH + 2 H(+) [RHEA:14109]
